AMP biosynthesis via salvage pathway in Monilinia vaccinii-corymbosi

Class: Purine metabolism. Proteins placed by automatic annotation (unreviewed entries).

Sub-pathway: AMP from adenine
Step 1 of 1: adenine phosphoribosyltransferase (EC 2.4.2.7). Genes: DSL72_004153 (A0A8A3P9M4)
  AMP + diphosphate = 5-phospho-alpha-D-ribose 1-diphosphate + adenine [RHEA:16609]

Sub-pathway: AMP from adenosine
Step 1 of 1: adenosine kinase (EC 2.7.1.20). Genes: DSL72_008475 (A0A8A3PKT3)
  adenosine + ATP = AMP + ADP + H(+) [RHEA:20824]
